Organism: Thermoanaerobacter siderophilus SR4. Proteins placed by automatic annotation (unreviewed entries).

Sub-pathway: GMP from XMP (L-Gln route)
Step 1 of 1: GMP synthase (glutamine-hydrolyzing) (EC 6.3.5.2). Genes: guaA (ThesiDRAFT1_1653, I9KUB4)
  XMP + L-glutamine + ATP + H2O = GMP + L-glutamate + AMP + diphosphate + 2 H(+) [RHEA:11680]

Pathway: GMP biosynthesis (purine metabolism) in Thermoanaerobacter siderophilus SR4.
